Pyruvate fermentation to lactate in Anaerococcus prevotii ACS-065-V-Col13

Class: Fermentation. Proteins placed by automatic annotation (unreviewed entries).

Sub-pathway: (S)-lactate from pyruvate
Step 1 of 1: L-lactate dehydrogenase (EC 1.1.1.27). Genes: ldh (HMPREF9290_1460, F0GUN8), ldh (HMPREF9290_0614, F0GWW5)
  (S)-lactate + NAD(+) = pyruvate + NADH + H(+) [RHEA:23444]
